(R,R)-butane-2,3-diol biosynthesis in Ascochyta rabiei

Class: Polyol metabolism. Proteins placed by automatic annotation (unreviewed entries).

Sub-pathway: (R,R)-butane-2,3-diol from pyruvate
Step 2 of 3: acetolactate decarboxylase (EC 4.1.1.5). Genes: ST47_g9750 (A0A162WK71)
  (2S)-2-acetolactate + H(+) = (R)-acetoin + CO2 [RHEA:21580]
